Organism: Acinetobacter tianfuensis. Proteins placed by automatic annotation (unreviewed entries).

Member: diacylglycerol O-acyltransferase (EC 2.3.1.20). Genes: D7V32_00440 (A0A3A8EWX5)
  an acyl-CoA + a 1,2-diacyl-sn-glycerol = a triacyl-sn-glycerol + CoA [RHEA:10868]

Pathway: triacylglycerol biosynthesis (glycerolipid metabolism) in Acinetobacter tianfuensis.
